# Valine, leucine and isoleucine degradation - Weissella ceti WS74
KEGG pathway wct00280
Organism: Weissella ceti WS74 (Prokaryotes > Bacteria > Bacilli > Weissella)
Derived from the reference map by orthology, which does not show that the pathway is active here.
Class: Metabolism > Amino acid metabolism

[Reactions]
* Enzyme N6-(dihydrolipoyl)lysine => Enzyme N6-(lipoyl)lysine. Enzyme N6-(dihydrolipoyl)lysine + NAD+ <=> Enzyme N6-(lipoyl)lysine + NADH + H+ (R07618, EC 1.8.1.4). Catalysed by dihydrolipoyl dehydrogenase: WS74_0657.
* Acetyl-CoA <=> Acetoacetyl-CoA. 2 Acetyl-CoA <=> CoA + Acetoacetyl-CoA (R00238, EC 2.3.1.9). Catalysed by acetyl-CoA C-acetyltransferase: WS74_0646.
* Acetyl-CoA + Acetoacetyl-CoA => (S)-3-Hydroxy-3-methylglutaryl-CoA. (S)-3-Hydroxy-3-methylglutaryl-CoA + CoA <=> Acetyl-CoA + H2O + Acetoacetyl-CoA (R01978, EC 2.3.3.10). Catalysed by hydroxymethylglutaryl-CoA synthase: WS74_0364.
